Sgcd
Organism: Mus musculus (translated from human by orthology)
Identifier: P82347
Protein name: Delta-sarcoglycan

Regulation collected from pathway and interaction resources:
Ar (Androgen receptor) regulates transcription of Sgcd [HTRIdb; PMID 20610535]
Binding partners, no direction known: Flnc [HINT, HPRD, Lit-BM-17, MPPI, SPIKE; PMID 10629222, 14506720]; Sgca [HPRD, MPPI; PMID 9864373]; Sgcb [HPRD, MPPI; PMID 9864373]; Sgcg [HPRD, MPPI; PMID 9864373]